Organism: Ahniella affigens. Proteins placed by automatic annotation (unreviewed entries).

Sub-pathway: 2-dehydro-3-deoxy-D-gluconate from pectin
Step 1 of 5: pectinesterase (EC 3.1.1.11). Genes: C7S18_14165 (A0A2P1PTU3)
  [(1->4)-alpha-D-galacturonosyl methyl ester](n) + n H2O = [(1->4)-alpha-D-galacturonosyl](n) + n methanol + n H(+) [RHEA:22380]
Step 4 of 5: 5-dehydro-4-deoxy-D-glucuronate isomerase (EC 5.3.1.17). Genes: kduI (C7S18_14200, A0A2P1PTV5)
  5-dehydro-4-deoxy-D-glucuronate = 3-deoxy-D-glycero-2,5-hexodiulosonate [RHEA:23896]

Pathway: pectin degradation (glycan metabolism) in Ahniella affigens.
